EMBL GEMs Lysinibacillus macroides DSM 54: Membrane Metabolism
Organism: Lysinibacillus macroides DSM 54
3 reactions and 1 gene.
The model file names no subsystems; reactions are grouped by the subsystem or pathway that their identifiers have in BiGG, VMH, KEGG or MetaCyc, so a group may be only a fragment of its pathway.

1. FACOALPREPH
   ATP + Coenzyme A + Phthiocerol precursor -> AMP + Diphosphate + Phthiocerol precursor bound coenzyme A  (cytosol)

2. PREPTTA
   Acyl carrier protein + Phthiocerol precursor bound coenzyme A <-> Coenzyme A + Phthiocerol precursor bound ACP  (cytosol)

3. PREPHACPH
   H2O + Phthiocerol precursor bound ACP -> Acyl carrier protein + H+ + Phthiocerol precursor  (cytosol)
   Genes: WP_053996362.1